Pathway: Sulfur relay system - Methylocystis parvus
KEGG pathway mpar04122
Organism: Methylocystis parvus (Prokaryotes > Bacteria > Alphaproteobacteria > Methylocystis)
Projected from a reference pathway through KEGG orthologs, so not all of it need apply to this organism.
Only part of this genome's gene assignments is listed here.
Class: Genetic Information Processing > Folding, sorting and degradation

Ubiquitin and ubiquitin-like proteins (Ubls) are signalling messengers that control many cellular functions, such as cell proliferation, apoptosis, and DNA repair. It is suggested that Ub-protein modification evolved from prokaryotic sulfurtransfer systems. Molybdenum cofactor (Moco) and thiamin are sulfur-containing cofactors whose biosynthesis includes a key sulfur transfer step that uses unique sulfur carrier proteins, MoaD and ThiS. Ubiquitin, MoaD, and ThiS are all structurally related proteins whose C-termini are activated through adenylation by homologous E1-like enzymes. s2T biosynthesis may share similar chemistry with Moco and thiamin synthesis. In Saccharomyces cerevisiae, Urm1 and Uba4 function as part of a ubl protein conjugation system, though they have sequence homology to bacterial sulfur-transfer enzymes and the ability to function in sulfur transfer.

## Interactions and regulation (reference wiring, genes placed by orthology)
- nifS/F7D14_15300 [iscS] activates sseA.
- moaD binds moeB.
- moaD activates F7D14_16305 [MOCS2B].
- nifS/F7D14_15300 [iscS] activates moeB.

## Genes
- mnmA (F7D14_18990): tRNA 2-thiouridine(34) synthase MnmA [K00566; EC 2.8.1.13]
- sseA (F7D14_12385): 3-mercaptopyruvate sulfurtransferase [K01011; EC 2.8.1.1, 2.8.1.2]
- thiS (F7D14_04665): sulfur carrier protein [K03154]
- F7D14_16305: molybdenum cofactor biosynthesis protein MoaE [K03635; EC 2.8.1.12]
- moaD (F7D14_16310): sulfur-carrier protein [K03636]
- moaC (F7D14_16895): cyclic pyranopterin monophosphate synthase MoaC [K03637; EC 4.6.1.17]
- moaA (F7D14_05790): GTP 3',8-cyclase MoaA [K03639; EC 4.1.99.22]
- F7D14_15465: molybdopterin adenylyltransferase [K03831; EC 2.7.7.75]
- nifS (F7D14_08635): cysteine desulfurase NifS [K04487; EC 2.8.1.7]
- F7D14_15300: aminotransferase class V-fold PLP-dependent enzyme [K04487; EC 2.8.1.7]
- nifS (F7D14_19180): cysteine desulfurase NifS [K04487; EC 2.8.1.7]
- moeB (F7D14_06970): molybdopterin-synthase adenylyltransferase MoeB [K21029; EC 2.7.7.80]
